# Salmonella enterica subsp. enterica serovar Enteritidis str. EC20120697

Carbohydrate-active enzymes of this genome, by CAZy family (locus or protein name [GenBank protein]).
Taxonomy ID: 1412553
Lineage: cellular organisms; Bacteria; Pseudomonadati; Pseudomonadota; Gammaproteobacteria; Enterobacterales; Enterobacteriaceae; Salmonella; Salmonella enterica; Salmonella enterica subsp. enterica; Salmonella enterica subsp. enterica serovar Enteritidis
Glycoside Hydrolases (GH) in 53 proteins; GlycosylTransferases (GT) in 48 proteins; Carbohydrate Esterases (CE) in 4 proteins; Carbohydrate-Binding Modules (CBM) in 12 proteins

GH1
  AV31_26020 [AHT07402.2]
  AV31_41900 [AME20221.1]
GH3
  AV31_13095 (fragment) [AHT06982.1]
  AV31_38345 [AME19544.1]
  AV31_39330 [AME19731.1]
GH4
  AV31_45565 [AME20910.1]
  AV31_37905 [AME19463.1]
GH8
  AV31_24780 [AHT06184.1]
GH13
  AV31_10780 (fragment) [AHT05566.1]
  AV31_07725 (fragment) [AHT06807.1]
  AV31_43750 [AME20571.1]
  AV31_37015 [AME19298.1]
  AV31_45920 [AME20979.1]
GH18+CBM5
  AV31_00115 [AHT05112.1]
GH19
  AV31_35770 (fragment) [AME19071.1]
GH19+CBM73
  AV31_32555 [AME18470.1]
GH23
  AV31_18025 [AHT05843.1]
  AV31_19280 (fragment) [AHT07196.1]
  AV31_46325 [AME21052.1]
  AV31_41400 [AME20124.1]
  AV31_42100 (MltC) [AME20259.1]
  AV31_36045 (EmtA) [AME19118.1]
GH23+CBM50+CBM50
  AV31_32640 (MltD) [AME18483.1]
GH24
  AV31_24670 (fragment) [AHT06181.1]
  AV31_35735 [AME19065.1]
GH31
  AV31_00295 (fragment) [AHT06556.1]
  AV31_27715 (fragment) [AHT07453.1]
  AV31_43985 [AME20618.1]
  AV31_44730 [AME20753.1]
  AV31_31840 [AME18332.1]
GH33
  AV31_38175 [AME19515.1]
GH37
  AV31_36060 (TreA) [AME19121.1]
  AV31_43565 [AME20535.1]
GH43
  AV31_01110 (fragment) [AHT06583.1]
  AV31_32220 [AME18406.1]
GH73
  AV31_25180 [AHT06207.1]
  AV31_38430 (FlgJ) [AME19560.1]
GH77
  AV31_43265 (MalQ) [AME20476.1]
GH102
  AV31_20110 (MltA) (fragment) [AHT07221.1]
GH103
  AV31_41220 [AME20090.1]
GH105
  AV31_08060 (fragment) [AHT07570.1]
  AV31_35555 [AME19032.1]
GH108
  AV31_00105 (fragment) [AHT05110.1]
  AV31_36665 [AME19233.1]
GH127
  AV31_43810 [AME20583.1]
GH186
  AV31_38545 (MdoG) [AME19582.1]
  AV31_36765 (MdoD) [AME19251.1]
GHnc
  AV31_44130 [AME20647.1]
GT1
  AV31_41010 [AME20050.1]
GT2
  AV31_14385 [AHT05710.1]
  AV31_25515 [AHT06218.1]
  AV31_14550 [AHT05717.1]
  AV31_13485 (fragment) [AHT07003.1]
  AV31_40140 (fragment) [AME19885.1]
  AV31_39770 [AME19814.1]
  AV31_39040 [AME19675.1]
  AV31_38540 [AME19581.1]
  AV31_33525 [AME18654.1]
  AV31_39140 [AME19695.1]
  AV31_43615 [AME20545.1]
GT4
  AV31_25605 [AHT06228.1]
  AV31_14380 [AHT05709.1]
  AV31_25585 [AHT06226.1]
  AV31_25560 [AHT06221.1]
  AV31_14470 (fragment) [AHT05716.1]
  AV31_39085 [AME19684.1]
  AV31_39105 [AME19688.1]
GT5
  AV31_24155 (GlgA) (fragment) [AHT07345.1]
  AV31_43320 (GlgA) [AME20487.1]
GT8
  AV31_25575 [AHT06224.1]
  AV31_25580 [AHT06225.1]
GT9
  AV31_25545 [AHT06219.2]
  AV31_25550 (fragment) [AHT07391.1]
  AV31_43915 [AME20604.1]
  AV31_43925 [AME20606.1]
GT19
  AV31_32540 (LpxB) [AME18467.1]
GT20
  AV31_35490 [AME19019.1]
GT26
  AV31_44495 [AME20711.1]
GT28
  AV31_32155 (MurG) [AME18393.1]
GT30
  AV31_43930 [AME20607.1]
GT35
  AV31_24145 (fragment) [AHT07344.1]
  AV31_43315 [AME20486.1]
  AV31_43270 [AME20477.1]
GT51
  AV31_32375 (MrcB) [AME18435.1]
  AV31_43195 (MrcA) [AME20463.1]
  AV31_42705 (MtgA) [AME20374.1]
  AV31_40615 [AME19978.1]
GT56
  AV31_27055 [AHT06290.2]
GT73
  AV31_25565 [AHT06222.1]
GT83
  AV31_39785 (ArnT) [AME19817.1]
GT119
  AV31_32150 [AME18392.1]
  AV31_33800 [AME18709.1]
GT120
  AV31_27060 [AHT06291.2]
GT121
  AV31_25555 [AHT06220.2]
GTnc
  AV31_39135 [AME19694.1]
  AV31_28695 [AHT06377.1]
CE8
  AV31_05470 (fragment) [AHT06730.1]
  AV31_34300 [AME18794.1]
CE9
  AV31_33985 (NagA) [AME18740.1]
CE11
  AV31_01010 (LpxC) [AHT05150.1]
CBM34+GH13
  AV31_33005 [AME18553.1]
CBM48+GH13
  AV31_37020 [AME19299.1]
  AV31_37010 [AME19297.1]
  AV31_43330 [AME20489.1]
  AV31_43325 [AME20488.1]
CBM50
  AV31_20480 [AHT05966.1]
  AV31_35640 [AME19049.1]
  AV31_41535 (NlpD) [AME20150.1]
  AV31_41110 [AME20068.1]